A KEGG organism pathway
Organism: Panthera uncia (snow leopard) (Eukaryotes > Animals > Mammals > Carnivora)
Projected from a reference pathway through KEGG orthologs, so not all of it need apply to this organism.

Interactions and regulation (reference wiring, genes placed by orthology)
* Key: -> activation, -| inhibition, => induced expression, =| repressed expression, --- binding, -+- dissociation, ..> indirect effect, -/- lost interaction, ... state change.
* SEC13/SEC31A/SEC31B --- SEC23A group (SEC23A, SEC23B, SEC24B, SEC24D, SEC24C, SEC24A); SAR1A/SAR1B
* PREB -> SAR1A/SAR1B
* ERO1A/ERO1B -> P4HB group (P4HB, PDIA4, PDIA6, ERP29, TXNDC5)
* BCAP31 --- the complex of SSR1 group (SSR1, SSR2, SSR3, 125917083 [SSR4], 125917091 [SSR4]) + SEC61A2 group (SEC61A2, SEC61A1, SEC61B, SEC61G, 125921364 [SEC61G])
* SVIP -| UBXN2A group (UBXN2A, UBXN6, UBXN8, NSFL1C); NPLOC4
* SVIP --- VCP
* UBXN2A group --- VCP
* NPLOC4 --- VCP; UFD1
* EIF2AK3 phosphorylates EIF2S1
* EIF2AK3 -> NFE2L2
* EIF2S1 -> ATF4
* ATF4 -> DDIT3; PPP1R15A
* PPP1R15A -| EIF2S1 (dephosphorylation)
* DDIT3 -| BCL2
* NFE2L2 -> DDIT3
* WFS1 -| ATF6/ATF6B
* ATF6/ATF6B -> DDIT3
* ERN1 -> TRAF2; XBP1
* TRAF2 -> MAP3K5
* MAP3K5 -> MAP2K7
* MAP2K7 -> MAPK8 group (MAPK8, MAPK9, 125916877 [JNK], 125917114 [JNK])
* XBP1 -> DDIT3
* BCL2 -| BAX/BAK1
* BAX/BAK1 -> CAPN1/CAPN2
* CAPN1/CAPN2 -> 125910552 [CASP12]

Genes
* OST4 (125937606): dolichyl-diphosphooligosaccharide---protein glycosyltransferase subunit 4 [K00730]
* MOGS (125937130): mannosyl-oligosaccharide glucosidase [K01228; EC 3.2.1.106]
* MAN1C1 (125912932): mannosyl-oligosaccharide 1,2-alpha-mannosidase IC isoform X1 [K01230; EC 3.2.1.113]
* MAN1A2 (125913281): mannosyl-oligosaccharide 1,2-alpha-mannosidase IB isoform X1 [K01230; EC 3.2.1.113]
* MAN1A1 (125938860): mannosyl-oligosaccharide 1,2-alpha-mannosidase IA isoform X1 [K01230; EC 3.2.1.113]
* CAPN1 (125930886): calpain-1 catalytic subunit [K01367; EC 3.4.22.52]
* NGLY1 (125921368): peptide-N(4)-(N-acetyl-beta- glucosaminyl)asparagine amidase isoform X1 [K01456; EC 3.5.1.52]
* BAX (125915138): apoptosis regulator BAX [K02159]
* BCL2 (125914709): apoptosis regulator Bcl-2 [K02161]
* 125927344: S-phase kinase-associated protein 1 [K03094]
* SKP1 (125935490): S-phase kinase-associated protein 1 isoform X1 [K03094]
* TRAF2 (125923516): TNF receptor-associated factor 2 isoform X1 [K03173; EC 2.3.2.27]
* EIF2S1 (125909430): eukaryotic translation initiation factor 2 subunit 1 [K03237]
* HSPA8 (125908763): heat shock cognate 71 kDa protein [K03283]
* 125917444: LOW QUALITY PROTEIN: heat shock cognate 71 kDa protein-like [K03283]
* 125918428: LOW QUALITY PROTEIN: heat shock cognate 71 kDa protein-like [K03283]
* 125925195: LOW QUALITY PROTEIN: heat shock cognate 71 kDa protein-like [K03283]
* HSPA1L (125938430): heat shock 70 kDa protein 1-like [K03283]
* CUL1 (125930932): cullin-1 [K03347]
* CAPN2 (125925062): calpain-2 catalytic subunit isoform X1 [K03853; EC 3.4.22.53]
* RBX1 (125920366): E3 ubiquitin-protein ligase RBX1 [K03868; EC 2.3.2.32]
* HSP90AA1 (125909153): heat shock protein HSP 90-alpha [K04079]
* HSP90AB1 (125937878): heat shock protein HSP 90-beta [K04079]
* ATF4 (125919632): cyclic AMP-dependent transcription factor ATF-4 [K04374]
* MAP3K5 (125938936): mitogen-activated protein kinase kinase kinase 5 isoform X1 [K04426; EC 2.7.11.25]
* MAP2K7 (125928966): dual specificity mitogen-activated protein kinase kinase 7 isoform X1 [K04431; EC 2.7.12.2]
* 125916877: mitogen-activated protein kinase 10-like [K04440; EC 2.7.11.24]
* 125917114: mitogen-activated protein kinase 10 [K04440; EC 2.7.11.24]
* MAPK8 (125933328): mitogen-activated protein kinase 8 isoform X1 [K04440; EC 2.7.11.24]
* MAPK9 (125935352): mitogen-activated protein kinase 9 isoform X1 [K04440; EC 2.7.11.24]
* DDIT3 (125919248): DNA damage-inducible transcript 3 protein [K04452]
* UBQLN3 (125913431): ubiquilin-3 [K04523]
* UBQLN4 (125925691): ubiquilin-4 isoform X1 [K04523]
* UBQLN2 (125932162): ubiquilin-2 [K04523]
* UBQLN1 (125935677): ubiquilin-1 isoform X1 [K04523]
* UBE2J2 (125913241): ubiquitin-conjugating enzyme E2 J2 [K04554; EC 2.3.2.23]
* 125918123: uncharacterized protein LOC125918123 [K04555; EC 2.3.2.23]
* UBE2G2 (125920675): ubiquitin-conjugating enzyme E2 G2 isoform X1 [K04555; EC 2.3.2.23]
* PRKN (125938088): E3 ubiquitin-protein ligase parkin [K04556; EC 2.3.2.31]
* 125917083: translocon-associated protein subunit delta isoform X1 [K04571]
* 125917091: translocon-associated protein subunit delta isoform X1 [K04571]
* 125910552: caspase-12-like [K04741; EC 3.4.22.-]
* GANAB (125932242): neutral alpha-glucosidase AB isoform X1 [K05546; EC 3.2.1.207]
* NFE2L2 (125911807): nuclear factor erythroid 2-related factor 2 isoform X1 [K05638]
* UBE2D3 (125923694): ubiquitin-conjugating enzyme E2 D3 isoform X1 [K06689; EC 2.3.2.23]
* UBE2D1 (125932647): ubiquitin-conjugating enzyme E2 D1 isoform X1 [K06689; EC 2.3.2.23]
* UBE2D2 (125935574): ubiquitin-conjugating enzyme E2 D2 isoform X1 [K06689; EC 2.3.2.23]
* STT3B (125922031): dolichyl-diphosphooligosaccharide--protein glycosyltransferase subunit STT3B isoform X1 [K07151; EC 2.4.99.18]
* STT3A (125939308): dolichyl-diphosphooligosaccharide--protein glycosyltransferase subunit STT3A [K07151; EC 2.4.99.18]
* 125921364: protein transport protein Sec61 subunit gamma-like [K07342]
* SEC61G (125929785): protein transport protein Sec61 subunit gamma [K07342]
* MBTPS2 (125931541): membrane-bound transcription factor site-2 protease [K07765; EC 3.4.24.85]
* SAR1A (125932705): GTP-binding protein SAR1a [K07953; EC 3.6.5.-]
* SAR1B (125935508): GTP-binding protein SAR1b [K07953; EC 3.6.5.-]
* CANX (125935362): calnexin isoform X1 [K08054]
* PDIA3 (125909939): protein disulfide-isomerase A3 [K08056; EC 5.3.4.1]
* CALR (125929051): calreticulin [K08057]
* PRKCSH (125929010): protein kinase C substrate 80K-H [K08288]
* MBTPS1 (125916322): membrane-bound transcription factor site-1 protease [K08653; EC 3.4.21.112]
* ERN1 (125927357): serine/threonine-protein kinase/endoribonuclease IRE1 isoform X1 [K08852; EC 2.7.11.1, 3.1.26.-]
* EIF2AK3 (125937418): eukaryotic translation initiation factor 2-alpha kinase 3 [K08860; EC 2.7.11.1]
* XBP1 (125914494): LOW QUALITY PROTEIN: X-box-binding protein 1 [K09027]
* ATF6B (125938414): cyclic AMP-dependent transcription factor ATF-6 beta isoform X1 [K09049]
* ATF6 (125925955): cyclic AMP-dependent transcription factor ATF-6 alpha isoform X1 [K09054]
* SEC61B (125920195): protein transport protein Sec61 subunit beta [K09481]
* HYOU1 (125909120): hypoxia up-regulated 1 [K09486]
* HSP90B1 (125919493): endoplasmin isoform X1 [K09487]
* HSPA5 (125921311): endoplasmic reticulum chaperone BiP [K09490; EC 5.6.1.10]
* 125912504: dnaJ homolog subfamily A member 1-like [K09502]
* DNAJA1 (125918717): dnaJ homolog subfamily A member 1 isoform X1 [K09502]
* 125919363: dnaJ homolog subfamily A member 1 [K09502]
* 125929992: dnaJ homolog subfamily A member 1-like [K09502]
* 125938704: dnaJ homolog subfamily A member 1-like [K09502]
* 125939355: dnaJ homolog subfamily A member 1-like [K09502]
* DNAJA2 (125915217): DnaJ homolog subfamily A member 2 [K09503]
* DNAJB1 (125929098): DnaJ homolog subfamily B member 1 [K09507]
* DNAJB2 (125911154): DnaJ homolog subfamily B member 2 [K09508]
* DNAJB11 (125921831): DnaJ homolog subfamily B member 11 [K09517]
* DNAJB12 (125933285): DnaJ homolog subfamily B member 12 [K09518]
* DNAJC1 (125920020): DnaJ homolog subfamily C member 1 [K09521]
* DNAJC3 (125933916): DnaJ homolog subfamily C member 3 [K09523]
* DNAJC10 (125911508): dnaJ homolog subfamily C member 10 [K09530; EC 1.8.4.-]
* SEC63 (125938765): translocation protein SEC63 [K09540]
* CRYAA (125922057): crystallin, alpha A [K09541]
* CRYAB (125909841): alpha-crystallin B chain [K09542]
* BAG1 (125920802): BAG family molecular chaperone regulator 1 [K09555]
* BAG2 (125937915): BCL2-associated athanogene 2 [K09556]
* STUB1 (125928407): E3 ubiquitin-protein ligase CHIP [K09561; EC 2.3.2.27]
* HSPBP1 (125915525): hsp70-interacting protein [K09562]
* P4HB (125926244): protein disulfide-isomerase [K09580; EC 5.3.4.1]
* PDIA4 (125930274): protein disulfide-isomerase A4 [K09582; EC 5.3.4.1]
* PDIA6 (125937683): protein disulfide-isomerase A6 [K09584; EC 5.3.4.1]
* ERP29 (125914567): endoplasmic reticulum resident protein 29 [K09586]
* LMAN1 (125914726): protein ERGIC-53 isoform X1 [K10080]
* LMAN1L (125910174): lectin, mannose-binding 1-like [K10081]
* LMAN2 (125934968): vesicular integral-membrane protein VIP36 isoform X1 [K10082]
* EDEM1 (125929591): ER degradation enhancer, mannosidase alpha-like 1 [K10084]
* EDEM2 (125936678): ER degradation enhancer, mannosidase alpha-like 2 [K10085]
* EDEM3 (125925226): ER degradation enhancer, mannosidase alpha-like 3 [K10086]
* FBXO2 (125913112): F-box only protein 2 [K10099]
* FBXO6 (125913113): F-box only protein 6 [K10100]
* 125932589: LOW QUALITY PROTEIN: ubiquitin-conjugating enzyme E2 G1-like [K10575; EC 2.3.2.23]
* UBE2J1 (125937952): ubiquitin-conjugating enzyme E2 J1 isoform X1 [K10578; EC 2.3.2.23]
* UBE4B (125913136): ubiquitin conjugation factor E4 B isoform X1 [K10597; EC 2.3.2.27]
* SYVN1 (125930935): E3 ubiquitin-protein ligase synoviolin [K10601; EC 2.3.2.27]
* AMFR (125915949): E3 ubiquitin-protein ligase AMFR isoform X1 [K10636; EC 2.3.2.36]
* MARCHF6 (125934716): E3 ubiquitin-protein ligase MARCHF6 [K10661; EC 2.3.2.27]
* RNF185 (125913973): E3 ubiquitin-protein ligase RNF185 [K10666; EC 2.3.2.27]
* RNF5 (125938412): E3 ubiquitin-protein ligase RNF5 [K10666; EC 2.3.2.27]
* RAD23B (125920334): UV excision repair protein RAD23 homolog B [K10839]
* RAD23A (125929052): UV excision repair protein RAD23 homolog A [K10839]
* ERO1A (125908775): ERO1-like protein alpha [K10950; EC 1.8.4.-]
* SEC61A2 (125919979): protein transport protein Sec61 subunit alpha isoform X1 [K10956]
* SEC61A1 (125929699): protein transport protein Sec61 subunit alpha [K10956]
* ERO1B (125933232): ERO1-like protein beta [K10976; EC 1.8.4.-]
* DERL1 (125924429): derlin-1 isoform X1 [K11519]
* ATXN3 (125909239): ataxin-3 isoform X1 [K11863; EC 3.4.22.-]
* SEC62 (125921892): translocation protein SEC62 [K12275]
* RPN1 (125929693): dolichyl-diphosphooligosaccharide---protein glycosyltransferase subunit 1 (ribophorin I) [K12666]
* RPN2 (125936634): dolichyl-diphosphooligosaccharide---protein glycosyltransferase subunit 2 (ribophorin II) [K12667]
* DAD1 (125908831): dolichyl-diphosphooligosaccharide---protein glycosyltransferase subunit DAD1/OST2 [K12668]
* DDOST (125913721): dolichyl-diphosphooligosaccharide---protein glycosyltransferase subunit DDOST/WBP1 [K12670]
* SSR1 (125939441): translocon-associated protein subunit alpha isoform X1 [K13249]
* SSR2 (125925693): translocon-associated protein subunit beta isoform X1 [K13250]
* SSR3 (125921218): translocon-associated protein subunit gamma [K13251]
* VCP (125919193): transitional endoplasmic reticulum ATPase isoform X1 [K13525]
* TXNDC5 (125939593): thioredoxin domain-containing protein 5 [K13984; EC 5.3.4.1]
* CKAP4 (125919515): cytoskeleton-associated protein 4 [K13999]
* RRBP1 (125936837): ribosome-binding protein 1 [K14000]
* SIL1 (125935558): nucleotide exchange factor SIL1 [K14001]
* PREB (125937599): prolactin regulatory element-binding protein isoform X1 [K14003]
* SEC13 (125929631): protein SEC13 homolog isoform X1 [K14004]
* SEC31A (125922865): protein transport protein Sec31A isoform X1 [K14005]
* SEC31B (125933423): protein transport protein Sec31B isoform X1 [K14005]
* SEC23A (125908781): protein transport protein Sec23A isoform X1 [K14006]
* SEC23B (125936852): protein transport protein Sec23B isoform X1 [K14006]
* SEC24B (125923012): protein transport protein Sec24B isoform X1 [K14007]
* SEC24D (125923056): protein transport protein Sec24D isoform X1 [K14007]
* SEC24C (125932729): protein transport protein Sec24C isoform X1 [K14007]
* SEC24A (125935500): protein transport protein Sec24A [K14007]
* ERLEC1 (125936998): endoplasmic reticulum lectin 1 [K14008]
* BCAP31 (125932072): B-cell receptor-associated protein 31 [K14009]
* UBXN6 (125928879): UBX domain-containing protein 6 [K14011]
* NSFL1C (125936746): NSFL1 cofactor p47 [K14012]
* SVIP (125935493): small VCP/p97-interacting protein [K14014]
* NPLOC4 (125927621): nuclear protein localization protein 4 [K14015]
* UFD1 (125914901): ubiquitin fusion degradation protein 1 [K14016]
* PLAA (125916579): phospholipase A-2-activating protein [K14018]
* PPP1R15A (125916041): protein phosphatase 1 regulatory subunit 15A [K14019]
* WFS1 (125922607): wolfamin [K14020]
* BAK1 (125938359): Bcl-2 homologous antagonist/killer [K14021]
* SELENOS (125910232): selenoprotein S [K14025]
* SEL1L2 (125936831): protein sel-1 homolog 2 isoform X1 [K14026]
* HERPUD1 (125916021): homocysteine-responsive endoplasmic reticulum-resident ubiquitin-like domain member 1 protein [K14027]
* TUSC3 (125923419): dolichyl-diphosphooligosaccharide---protein glycosyltransferase subunit MAGT1/TUSC3 [K19478]
* MAGT1 (125931784): dolichyl-diphosphooligosaccharide---protein glycosyltransferase subunit MAGT1/TUSC3 [K19478]
* 125917694: LOW QUALITY PROTEIN: endoplasmic reticulum mannosyl-oligosaccharide 1,2-alpha-mannosidase-like [K23741; EC 3.2.1.209]
* MAN1B1 (125923662): endoplasmic reticulum mannosyl-oligosaccharide 1,2-alpha-mannosidase [K23741; EC 3.2.1.209]
* UBXN2A (125937634): UBX domain-containing protein 2A [K24349]
* UBXN8 (125923392): UBX domain-containing protein 8 [K24351]
* OSTC (125923010): oligosaccharyltransferase complex subunit OSTC [K26501]
* 125925263: oligosaccharyltransferase complex subunit OSTC [K26501]
* TMEM258 (125932553): transmembrane protein 258 [K26502]
* KRTCAP2 (125925723): dolichyl-diphosphooligosaccharide--protein glycosyltransferase subunit KCP2 [K28202]

This pathway is Protein processing in endoplasmic reticulum - Panthera uncia (snow leopard).
KEGG pathway puc04141
Class: Genetic Information Processing > Folding, sorting and degradation
